Organism: Streptomyces klenkii. Proteins placed by automatic annotation (unreviewed entries).

Member: thymidylate synthase (FAD) (EC 2.1.1.148). Genes: thyX (D7231_32605, A0A3B0ALD6)
  dUMP + (6R)-5,10-methylene-5,6,7,8-tetrahydrofolate + NADPH + H(+) = dTMP + (6S)-5,6,7,8-tetrahydrofolate + NADP(+) [RHEA:29043]

Pathway: dTTP biosynthesis (pyrimidine metabolism) in Streptomyces klenkii.
